A KEGG organism pathway
Organism: Ferribacterium limneticum (Prokaryotes > Bacteria > Betaproteobacteria > Ferribacterium)
The steps and any description are KEGG's general ones. This genome's genes are matched to them by orthology.

Reaction sequence 1 (genes listed for only part of it):
Step 1: GTP => 2,5-Diamino-6-(5-phospho-D-ribosylamino)pyrimidin-4(3H)-one. GTP + 4 H2O <=> Formate + 2,5-Diamino-6-(5-phospho-D-ribosylamino)pyrimidin-4(3H)-one + 2 Orthophosphate (R00425, EC 3.5.4.25). Catalysed by 3,4-dihydroxy 2-butanone 4-phosphate synthase / GTP cyclohydrolase II: ribB (KI610_17765).
Step 2: 2,5-Diamino-6-(5-phospho-D-ribosylamino)pyrimidin-4(3H)-one => 5-Amino-6-(5'-phosphoribosylamino)uracil. 2,5-Diamino-6-(5-phospho-D-ribosylamino)pyrimidin-4(3H)-one + H2O <=> 5-Amino-6-(5'-phosphoribosylamino)uracil + Ammonia (R03459, EC 3.5.4.26). Catalysed by diaminohydroxyphosphoribosylaminopyrimidine deaminase / 5-amino-6-(5-phosphoribosylamino)uracil reductase: ribD (KI610_16720).
Step 3: 5-Amino-6-(5'-phosphoribosylamino)uracil => 5-Amino-6-(5'-phospho-D-ribitylamino)uracil. 5-Amino-6-(5'-phospho-D-ribitylamino)uracil + NADP+ <=> 5-Amino-6-(5'-phosphoribosylamino)uracil + NADPH + H+ (R03458, EC 1.1.1.193). Catalysed by diaminohydroxyphosphoribosylaminopyrimidine deaminase / 5-amino-6-(5-phosphoribosylamino)uracil reductase: ribD.
Step 4: 5-Amino-6-(5'-phospho-D-ribitylamino)uracil => 5-Amino-6-(1-D-ribitylamino)uracil. Reaction R07280. No gene is listed for this step.
Step 5: New starting compound: D-Ribulose 5-phosphate => L-3,4-Dihydroxybutan-2-one 4-phosphate. D-Ribulose 5-phosphate <=> L-3,4-Dihydroxybutan-2-one 4-phosphate + Formate (R07281, EC 4.1.99.12). Catalysed by 3,4-dihydroxy 2-butanone 4-phosphate synthase / GTP cyclohydrolase II: ribB.
Step 6: 5-Amino-6-(1-D-ribitylamino)uracil + L-3,4-Dihydroxybutan-2-one 4-phosphate => 6,7-Dimethyl-8-(D-ribityl)lumazine. 5-Amino-6-(1-D-ribitylamino)uracil + L-3,4-Dihydroxybutan-2-one 4-phosphate <=> 6,7-Dimethyl-8-(D-ribityl)lumazine + 2 H2O + Orthophosphate (R04457, EC 2.5.1.78). Catalysed by 6,7-dimethyl-8-ribityllumazine synthase: KI610_17770.
Step 7: 6,7-Dimethyl-8-(D-ribityl)lumazine => Riboflavin. 2 6,7-Dimethyl-8-(D-ribityl)lumazine <=> Riboflavin + 5-Amino-6-(1-D-ribitylamino)uracil (R00066, EC 2.5.1.9). Catalysed by riboflavin synthase: KI610_19350.
Step 8: Riboflavin => FMN. ATP + Riboflavin <=> ADP + FMN (R00549, EC 2.7.1.26). Catalysed by riboflavin kinase / FMN adenylyltransferase: KI610_07820.
Step 9: FMN => FAD. ATP + FMN <=> Diphosphate + FAD (R00161, EC 2.7.7.2). Catalysed by riboflavin kinase / FMN adenylyltransferase: KI610_07820.

Further reactions:
FMN => Reduced FMN. Reduced FMN + NAD+ <=> FMN + NADH + H+ (R05705, EC 1.5.1.39). Catalysed by FMN reductase [NAD(P)H]: KI610_13765.
Reduced FMN => Dimethylbenzimidazole. Reduced FMN + Oxygen <=> Dimethylbenzimidazole + D-Erythrose 4-phosphate + H2O (R09083, EC 1.13.11.79). Catalysed by 5,6-dimethylbenzimidazole synthase: bluB (KI610_00765).
Dimethylallyl phosphate + Reduced FMN => Prenylated FMNH2. Dimethylallyl phosphate + Reduced FMN <=> Prenylated FMNH2 + Orthophosphate (R11225, EC 2.5.1.129). Catalysed by flavin prenyltransferase: KI610_00460.
FMN => Reduced FMN. Reduced FMN + NADP+ <=> FMN + NADPH + H+ (R05706, EC 1.5.1.39). Catalysed by FMN reductase [NAD(P)H]: KI610_13765.
Dimethylallyl diphosphate => Dimethylallyl phosphate. Dimethylallyl diphosphate + H2O <=> Dimethylallyl phosphate + Orthophosphate (R12896, EC 3.6.1.-). Catalysed by ADP-ribose diphosphatase: KI610_05045.

This pathway is Riboflavin metabolism - Ferribacterium limneticum.
KEGG pathway fle00740
Class: Metabolism > Metabolism of cofactors and vitamins
